spermine and spermidine degradation III

Organism: Ricinus communis
Source: CastorbeanCyc enzyme list, placed on PMN pathways by enzyme name (computationally predicted pathway/genome database)

Reactions in order:
1. spermine + dioxygen + H2O => spermidine + 3-aminopropanal + hydrogen peroxide (EC 1.5.3.17, 1.5.3.16; RXN-9015)
   enzyme: spermine oxidase, encoded by 29912.T000052, 29080.T000008, 30091.T000013, 29634.T000089, 30147.T000237, 30170.T000552, 29745.T000014, 29769.T000004, 29864.T000035
2. spermidine + dioxygen + H2O => putrescine + 3-aminopropanal + hydrogen peroxide (EC 1.5.3.17; RXN-12089)
   enzyme: spermidine oxidase, encoded by 29912.T000052, 29080.T000008, 30091.T000013, 29634.T000089, 30147.T000237, 30170.T000552, 29745.T000014, 29769.T000004, 29864.T000035

Genes (9): 29912.T000052, 29080.T000008, 30091.T000013, 29634.T000089, 30147.T000237, 30170.T000552, 29745.T000014, 29769.T000004, 29864.T000035

Identifier: PWY-6441
Synonyms: polyamine degradation III
Pathway class: Spermine and Spermidine Degradation
Evidence in the reference record: computational

Summary (from the reference record of this pathway):
General Background Polyamines are widespread in both prokaryotes and eukaryotes, with spermine, spermidine, and putrescine being the most abundant ones. Polyamines play important roles in cell growth and differentiation, in responses to abiotic stress such as potassium deficiency, osmotic shock, drought and salt stress, and in plant-pathogen interactions. In plants, polyamines can be degraded via two routes, the so-called terminal catabolic pathway and the back-conversion pathway. In both cases, H2O2 was produced as a by-product. In the terminal catabolic pathway, plant apoplastic polyamine oxidases (PAOs) oxidize spermine and spermidine to 1,3-diaminopropane, H2O2 and the corresponding aminoaldehydes. These compounds cannot be converted directly to other polyamines. Therefore, this route is referred to as the terminal catabolic pathway [PMID 16406305]. In the back-conversion pathway, polyamines are interconverted. The peroxisome-localized PAOs oxidize spermine to spermidine, and consequently oxidize spermidine to putrescine [PMID 18583528]. Putrescine can be further degraded by putrescine oxidase (see putrescine degradation IV). About This Pathway In the back-conversion pathway, unlike in mammals where acetyl-derivatives of spermine and spemidine are the best substrates of PAOs, the plant PAOs characterized so far act much better on spermine and/or spermidine than their acetyl-derivatives [PMID 18583528, 18703589, 16778015].
